# Butanoate metabolism - Anaerotignum propionicum
KEGG pathway cpro00650
Organism: Anaerotignum propionicum (Prokaryotes > Bacteria > Clostridia > Anaerotignum)
Genes are placed on KEGG's reference pathway by orthology. The organism may not use every step.
Class: Metabolism > Carbohydrate metabolism

Reactions:
* 4-Aminobutanoate <=> Succinate semialdehyde. 4-Aminobutanoate + 2-Oxoglutarate <=> Succinate semialdehyde + L-Glutamate (R01648, EC 2.6.1.19). Catalysed by 4-aminobutyrate aminotransferase: davT (CPRO_15060).
* Propan-2-ol <=> Acetone. Propan-2-ol + NAD+ <=> Acetone + NADH + H+ (R10703, EC 1.1.1.-). Catalysed by alcohol dehydrogenase: adh (CPRO_15130).
* Pyruvate => Acetyl-CoA. Acetyl-CoA + Formate <=> CoA + Pyruvate (R00212, EC 2.3.1.54). Catalysed by formate C-acetyltransferase: pflB (CPRO_14450).
* Pyruvate => (S)-2-Acetolactate. (S)-2-Acetolactate + CO2 <=> 2 Pyruvate (R00226, EC 2.2.1.6). Catalysed by acetolactate synthase I/II/III large subunit: ilvG (CPRO_07360); acetolactate synthase I/III small subunit: ilvH (CPRO_07370).
* Pyruvate => Acetyl-CoA. 2 Reduced ferredoxin + Acetyl-CoA + CO2 + 2 H+ <=> 2 Oxidized ferredoxin + Pyruvate + CoA (R01196, EC 1.2.7.1, 1.2.7.11). Catalysed by pyruvate ferredoxin oxidoreductase alpha subunit: padG_2 (CPRO_10270); pyruvate ferredoxin oxidoreductase beta subunit: porB (CPRO_10280); pyruvate ferredoxin oxidoreductase delta subunit: porD_1 (CPRO_10260); pyruvate ferredoxin oxidoreductase gamma subunit: porC_2 (CPRO_10250); 2-oxoglutarate/2-oxoacid ferredoxin oxidoreductase subunit alpha: padG_1 (CPRO_08300); 2-oxoglutarate/2-oxoacid ferredoxin oxidoreductase subunit beta: korB (CPRO_08310); pyruvate-ferredoxin/flavodoxin oxidoreductase: nifJ_1 (CPRO_16190), nifJ_2 (CPRO_23920), nifJ_3 (CPRO_29790).
* Butanal => Butanoyl-CoA. Butanal + CoA + NAD+ <=> Butanoyl-CoA + NADH + H+ (R01172, EC 1.2.1.10). Catalysed by acetaldehyde dehydrogenase / alcohol dehydrogenase: adhE (CPRO_10650).
* Butanoyl-CoA => Crotonoyl-CoA. Butanoyl-CoA + FAD <=> FADH2 + Crotonoyl-CoA (R01175, EC 1.3.8.1). Catalysed by butyryl-CoA dehydrogenase: acdA_1 (CPRO_04760), acdA_2 (CPRO_28180).
* Crotonoyl-CoA <=> (S)-3-Hydroxybutanoyl-CoA. (S)-3-Hydroxybutanoyl-CoA <=> Crotonoyl-CoA + H2O (R03026, EC 4.2.1.150). Catalysed by short-chain-enoyl-CoA hydratase: echA8 (CPRO_16160).
* Succinyl-CoA => Succinate semialdehyde. Succinyl-CoA + NADPH + H+ <=> Succinate semialdehyde + NADP+ + CoA (R09280, EC 1.2.1.76). Catalysed by succinate-semialdehyde dehydrogenase: sucD_1 (CPRO_14650), sucD_2 (CPRO_16270).

Compounds on the reference map, across all species:
Pyruvate; Acetyl-CoA; L-Glutamate; 2-Oxoglutarate; Succinate; Succinyl-CoA; Fumarate; Methanol; Butanoyl-CoA; Acetoacetate; Acetone; Succinate semialdehyde; Butanoic acid; Acetoacetyl-CoA; 4-Aminobutanoate; (S)-3-Hydroxy-3-methylglutaryl-CoA; (R)-Malate; Diacetyl; (R)-Acetoin; Crotonoyl-CoA; 4-Hydroxybutanoic acid; (R)-3-Hydroxybutanoate; (S)-3-Hydroxybutanoyl-CoA; Maleic acid; Butanal; (S)-Acetoin; Propan-2-ol; Vinylacetyl-CoA; Glutaconyl-1-CoA; Butanoylphosphate; 2-Hydroxyglutarate; (R,R)-Butane-2,3-diol; (S,S)-Butane-2,3-diol; 2-Hydroxyglutaryl-CoA; (R)-3-Hydroxybutanoyl-CoA; (R)-3-((R)-3-Hydroxybutanoyloxy)butanoate; (S)-2-Acetolactate; 1-Butanol; Poly-beta-hydroxybutyrate; 3-Butynoate; 3-Butyn-1-al; 3-Butyn-1-ol; 4-Hydroxybutyryl-CoA; Methyl acetate; meso-2,3-Butanediol; Propane; Butane

Related pathways:
* Glycolysis / Gluconeogenesis; Citrate cycle (TCA cycle); Alanine, aspartate and glutamate metabolism; Arginine and proline metabolism; Pyruvate metabolism; Vitamin B6 metabolism
